Organism: Ceratophyllum demersum
Source: MapMan bin assignment (PLAZA 5.0)

ATP-dependent phosphofructokinase (2):
CDE02G3788, CDE09G1266

Fructose-1,6-bisphosphate aldolase (2):
CDE04G2927, CDE02G3649

Triosephosphate isomerase (2):
CDE05G1618 CDE05G3181

Glyceraldehyde 3-phosphate dehydrogenase (1):
CDE11G0230

Phosphoglycerate kinase (1):
CDE06G0262

Enolase (1):
CDE02G2048

Pyruvate kinase (6):
CDE03G0395, CDE04G0170, CDE04G0362, CDE06G0590, CDE07G1718, CDE11G0562

MapMan bin: Carbohydrate metabolism > plastidial glycolysis
Identifier: 3.12
Parent bin: Carbohydrate metabolism
Child terms with annotated genes: Carbohydrate metabolism > plastidial glycolysis > ATP-dependent phosphofructokinase (2); Carbohydrate metabolism > plastidial glycolysis > fructose-1,6-bisphosphate aldolase (2); Carbohydrate metabolism > plastidial glycolysis > triosephosphate isomerase (2); Carbohydrate metabolism > plastidial glycolysis > glyceraldehyde 3-phosphate dehydrogenase (1); Carbohydrate metabolism > plastidial glycolysis > phosphoglycerate kinase (1); Carbohydrate metabolism > plastidial glycolysis > enolase (1); Carbohydrate metabolism > plastidial glycolysis > pyruvate kinase (6)
